# Lipoarabinomannan (LAM) biosynthesis - Mycobacterium lentiflavum
KEGG pathway mlw00571
Organism: Mycobacterium lentiflavum (Prokaryotes > Bacteria > Actinomycetota > Mycobacterium)
Derived from the reference map by orthology, which does not show that the pathway is active here.
Class: Metabolism > Glycan biosynthesis and metabolism

Lipoarabinomannan (LAM), as well as structurally related lipomannan (LM) and phosphatidylinositol mannosides (PIMs), are major glycolipids found on the mycobacterial cell wall. LAM is synthesized from phosphatidylinositol (PI) and in a biochemical pathway of PI => PIMs => LM =>LAM. Structually, LAM and LM are an extension of PIMs containing an alpha1,6-linked mannan core with alpha1,2-monomannose side chains. The mannan core of LAM is in turn arabinosylated by a linear alpha1,5-linked Araf backbone, punctutated by alpha1,3-linked branching. LAM can be substituted by several capping motifs, which determine the ability of LAM to modulate the immune response through the interaction with different receptors containing C-type lectins (map04625). It has been shown that the immunomodulatory properties of LAM and related glycolipids contribute to the survival of Mycobacteriaum tuberculosis, the causative agent of tuberculosis (map05152).

Reactions
Tetraacylated phosphatidyl-myo-inositol dimannoside => Tetraacylated phosphatidyl-myo-inositol trimannoside. GDP-D-mannose + Tetraacylated phosphatidyl-myo-inositol dimannoside <=> GDP + Tetraacylated phosphatidyl-myo-inositol trimannoside (R11995, EC 2.4.1.-). Catalysed by alpha-1,6-mannosyltransferase: MJO58_17455.
beta-D-Mannosylphosphodecaprenol + Triacylated phosphatidyl-myo-inositol tetramannoside => Triacylated phosphatidyl-myo-inositol pentamannoside. beta-D-Mannosylphosphodecaprenol + Triacylated phosphatidyl-myo-inositol tetramannoside <=> Decaprenol phosphate + Triacylated phosphatidyl-myo-inositol pentamannoside (R11997, EC 2.4.1.-). Catalysed by alpha-1,2-mannosyltransferase: MJO58_21065.
beta-D-Mannosylphosphodecaprenol + Tetraacylated phosphatidyl-myo-inositol tetramannoside => Tetraacylated phosphatidyl-myo-inositol pentamannoside. beta-D-Mannosylphosphodecaprenol + Tetraacylated phosphatidyl-myo-inositol tetramannoside <=> Decaprenol phosphate + Tetraacylated phosphatidyl-myo-inositol pentamannoside (R11998, EC 2.4.1.-). Catalysed by alpha-1,2-mannosyltransferase: MJO58_21065.
GDP-D-mannose + 1-Phosphatidyl-D-myo-inositol => Phosphatidyl-myo-inositol monomannoside. GDP-D-mannose + 1-Phosphatidyl-D-myo-inositol <=> GDP + Phosphatidyl-myo-inositol monomannoside (R12038, EC 2.4.1.345). Catalysed by phosphatidyl-myo-inositol alpha-mannosyltransferase: MJO58_10525.
Phosphatidyl-myo-inositol monomannoside => Triacylated phosphatidyl-myo-inositol monomannoside. Acyl-CoA + Phosphatidyl-myo-inositol monomannoside <=> CoA + Triacylated phosphatidyl-myo-inositol monomannoside (R12039, EC 2.3.1.265). Catalysed by phosphatidylinositol dimannoside acyltransferase: MJO58_10520.
Triacylated phosphatidyl-myo-inositol monomannoside => Triacylated phosphatidyl-myo-inositol dimannoside. GDP-D-mannose + Triacylated phosphatidyl-myo-inositol monomannoside <=> GDP + Triacylated phosphatidyl-myo-inositol dimannoside (R12041, EC 2.4.1.346). Catalysed by phosphatidyl-myo-inositol dimannoside synthase: pimB (MJO58_16395).
Triacylated phosphatidyl-myo-inositol dimannoside => Triacylated phosphatidyl-myo-inositol trimannoside. GDP-D-mannose + Triacylated phosphatidyl-myo-inositol dimannoside <=> GDP + Triacylated phosphatidyl-myo-inositol trimannoside (R11994, EC 2.4.1.-). Catalysed by alpha-1,6-mannosyltransferase: MJO58_17455.
Phosphatidyl-myo-inositol monomannoside => Phosphatidyl-myo-inositol dimannoside. GDP-D-mannose + Phosphatidyl-myo-inositol monomannoside <=> GDP + Phosphatidyl-myo-inositol dimannoside (R12040, EC 2.4.1.346). Catalysed by phosphatidyl-myo-inositol dimannoside synthase: pimB.
Phosphatidyl-myo-inositol dimannoside => Triacylated phosphatidyl-myo-inositol dimannoside. Acyl-CoA + Phosphatidyl-myo-inositol dimannoside <=> CoA + Triacylated phosphatidyl-myo-inositol dimannoside (R12042, EC 2.3.1.265). Catalysed by phosphatidylinositol dimannoside acyltransferase: MJO58_10520.

Other genes on the map
MJO58_02720: hypothetical protein [K14340; EC 2.4.1.-]
MJO58_12240: glycosyltransferase family 39 protein [K14340; EC 2.4.1.-]
MJO58_16305: alpha-(1->6)-mannopyranosyltransferase A [K14337; EC 2.4.1.-]
mptB (MJO58_11335): polyprenol phosphomannose-dependent alpha 1,6 mannosyltransferase MptB [K14339; EC 2.4.1.-]
MJO58_16360: glycosyltransferase 87 family protein [K13671; EC 2.4.1.-]
MJO58_26760: arabinosyltransferase domain-containing protein [K11387; EC 2.4.2.-]
MJO58_26865: hypothetical protein [K13687; EC 2.4.2.-]
aftC (MJO58_10055): arabinofuranan 3-O-arabinosyltransferase [K16647; EC 2.4.2.47]
MJO58_02310: alpha-(1->3)-arabinofuranosyltransferase [K16648; EC 2.4.2.-]
MJO58_04115: hypothetical protein [K23176]
